Psychrobacter_glaciei_S31_bc26__testmultiplegenomes_RAST_fbamodel_SEED_model (TheMEMOLab/SalmonMicrobialGenomeAtlas_SMGA): Thiamine metabolism
Organism: Psychrobacter glaciei
9 reactions and 6 genes.
The model file names no subsystems; reactions are grouped by the subsystem or pathway that their identifiers have in BiGG, VMH, KEGG or MetaCyc, so a group may be only a fragment of its pathway.

reaction | equation | compartment | EC | gene rule | PMID
rxn01537_c0: Thiamin hydrolase | H2O + Thiamin → H+ + Toxopyrimidine + 4-Methyl-5--2-hydroxyethyl-thiazole | cytosol_0 | 3.5.99.2 | Psychrobacter_glaciei_S31_bc26__testmultiplegenomes.RAST.CDS.1000 | -
rxn02484_c0: ATP:4-amino-5-hydroxymethyl-2-methylpyrimidine 5-phosphotransferase | ATP + Toxopyrimidine → ADP + H+ + 4-Amino-5-phosphomethyl-2-methylpyrimidine | cytosol_0 | 2.7.1.49 | Psychrobacter_glaciei_S31_bc26__testmultiplegenomes.RAST.CDS.2504 | -
rxn03108_c0: ATP:4-amino-2-methyl-5-phosphomethylpyrimidine phosphotransferase | ATP + H+ + 4-Amino-5-phosphomethyl-2-methylpyrimidine → ADP + 4-Amino-2-methyl-5-diphosphomethylpyrimidine | cytosol_0 | 2.7.4.7 | Psychrobacter_glaciei_S31_bc26__testmultiplegenomes.RAST.CDS.2504 | -
rxn02305_c0: 2 methyl 4 amino 5 hydroxymethylpyrimidine diphosphate 4 methyl 5 2 phosphoethyl thiazole 2 methyl 4 aminopyridine 5 methenyltransferase | 4-Methyl-5--2-phosphoethyl-thiazole + 4-Amino-2-methyl-5-diphosphomethylpyrimidine → PPi + Thiamine phosphate | cytosol_0 | 2.5.1.3 | Psychrobacter_glaciei_S31_bc26__testmultiplegenomes.RAST.CDS.1817 | -
rxn00438_c0: ATP:thiamin-phosphate phosphotransferase | ATP + H+ + Thiamine phosphate → ADP + TPP | cytosol_0 | 2.7.4.16 | Psychrobacter_glaciei_S31_bc26__testmultiplegenomes.RAST.CDS.2842 | -
rxn23042_c0: thiamine phosphate diphosphorylase | 2 H+ + 4-Amino-2-methyl-5-diphosphomethylpyrimidine + 2-(2-Carboxy-4-methylthiazol-5-yl)ethyl phosphate → CO2 + PPi + Thiamine phosphate | cytosol_0 | 2.5.1.3 | Psychrobacter_glaciei_S31_bc26__testmultiplegenomes.RAST.CDS.1817 | -
rxn20643_c0: thiC gene name | S-Adenosyl-L-methionine + AIR ⇌ Formate + L-Methionine + H+ + CO + 4-Amino-5-phosphomethyl-2-methylpyrimidine + 5'-Deoxyadenosine | cytosol_0 | 4.1.99.17 | Psychrobacter_glaciei_S31_bc26__testmultiplegenomes.RAST.CDS.2614 | -
rxn03909_c0: 1-Deoxy-D-xylulose-5-phosphate pyruvate-lyase (carboxylating) | Pyruvate + H+ + Glyceraldehyde3-phosphate → CO2 + 1-deoxy-D-xylulose5-phosphate | cytosol_0 | 2.2.1.7 | Psychrobacter_glaciei_S31_bc26__testmultiplegenomes.RAST.CDS.2406 | -
rxn00440_c0: ATP thiamine diphosphotransferase | ATP + Thiamin → TPP + H+ + AMP | cytosol_0 | 2.7.6.2 | unknown gene | -